MapMan bin: RNA processing > RNA export > TREX/THO ribonucleoparticle (RNP) trafficking complex > regulatory protein (SDE5)
Species: Marchantia polymorpha
Database: MapMan bin assignment (MapMan store resource 538)
Identifier: 16.3.2.5
Parent bin: RNA processing > RNA export > TREX/THO ribonucleoparticle (RNP) trafficking complex

Genes assigned to this bin (1):
- mapoly0033s0127
